Organism: Rattus norvegicus (translated from human by orthology)

Regulation collected from pathway and interaction resources:
- A0A0G2JSI8 induces transcription of [this gene product] [ExTRI, HTRIdb; PMID 7649350, 20610535]
- Gata1 (Erythroid transcription factor) induces transcription of [this gene product] [ExTRI, NTNU.Curated; PMID 12620400]
- Binding partners, no direction known: Gp2 [HPRD, SPIKE; PMID 1284286, 16189514]

Target: A0A8I6AIH1
Identifier: A0A8I6AIH1